A KEGG organism pathway
Organism: Altererythrobacter arenosus (Prokaryotes > Bacteria > Alphaproteobacteria > Altererythrobacter)
Projected from a reference pathway through KEGG orthologs, so not all of it need apply to this organism.
Only part of this genome's gene assignments is listed here.

[Reaction sequence 1 (genes listed for only part of it)]
Step 1: L-Methionine => S-Adenosyl-L-methionine. Orthophosphate + Diphosphate + S-Adenosyl-L-methionine <=> ATP + L-Methionine + H2O (R00177, EC 2.5.1.6). Catalysed by S-adenosylmethionine synthetase: metK (P7228_07490).
Step 2: S-Adenosyl-L-methionine => S-Adenosyl-L-homocysteine. Reaction R04858.
Step 3: S-Adenosyl-L-homocysteine => L-Homocysteine. S-Adenosyl-L-homocysteine + H2O <=> Adenosine + L-Homocysteine (R00192, EC 3.13.2.1). Catalysed by adenosylhomocysteinase: ahcY (P7228_12660).
Step 4: L-Serine + L-Homocysteine => L-Cystathionine. Reaction R01290.

[Further reactions]
- 5'-Methylthioadenosine => S-Methyl-5-thio-D-ribose 1-phosphate. 5'-Methylthioadenosine + Orthophosphate <=> Adenine + S-Methyl-5-thio-D-ribose 1-phosphate (R01402, EC 2.4.2.28). Catalysed by 5'-methylthioadenosine phosphorylase: mtnP (P7228_04570); purine-nucleoside/S-methyl-5'-thioadenosine phosphorylase / adenosine deaminase: pgeF (P7228_06845).
- L-Cystathionine => L-Homocysteine. L-Cystathionine + H2O <=> L-Homocysteine + Ammonia + Pyruvate (R01286, EC 4.4.1.13). Catalysed by cysteine-S-conjugate beta-lyase: metC (P7228_02555).
- O-Acetyl-L-serine + Hydrogen sulfide => L-Cysteine. O-Acetyl-L-serine + Hydrogen sulfide <=> L-Cysteine + Acetate (R00897, EC 2.5.1.47). Catalysed by cysteine synthase: cysK (P7228_13620).
- 2-Oxobutanoate <=> (S)-2-Aminobutanoate. (S)-2-Aminobutanoate + 2-Oxoglutarate <=> 2-Oxobutanoate + L-Glutamate (R10991, EC 2.6.1.42). Catalysed by branched-chain amino acid aminotransferase: P7228_11380.
- L-Cysteine <=> Pyruvate. L-Cysteine + H2O <=> Hydrogen sulfide + Pyruvate + Ammonia (R00782, EC 4.4.1.13). Catalysed by cysteine-S-conjugate beta-lyase: metC.
- L-Cystine => Thiocysteine. L-Cystine + H2O <=> Pyruvate + Ammonia + Thiocysteine (R02408, EC 4.4.1.13). Catalysed by cysteine-S-conjugate beta-lyase: metC.
- 3-Phosphonooxypyruvate <=> 3-Phospho-D-glycerate. 3-Phospho-D-glycerate + NAD+ <=> 3-Phosphonooxypyruvate + NADH + H+ (R01513, EC 1.1.1.95). Catalysed by D-3-phosphoglycerate dehydrogenase / 2-oxoglutarate reductase: serA (P7228_02480).
- O-Phospho-L-serine => L-Cysteine. O-Phospho-L-serine + Hydrogen sulfide <=> L-Cysteine + Orthophosphate (R07274, EC 2.5.1.47). Catalysed by cysteine synthase: cysK.
- (2R)-3-Sulfolactate <=> 3-Sulfopyruvate. (2R)-3-Sulfolactate + NAD+ <=> 3-Sulfopyruvate + NADH + H+ (R07136, EC 1.1.1.37). Catalysed by malate dehydrogenase: mdh (P7228_11875).

The pathway described above: Cysteine and methionine metabolism - Altererythrobacter arenosus
KEGG pathway altc00270
Class: Metabolism > Amino acid metabolism

[Modules complete in this genome]
- Cysteine biosynthesis, serine => cysteine (M00021)
